# Fatty acid degradation - Marinobacterium iners
KEGG pathway mgeo00071
Organism: Marinobacterium iners (Prokaryotes > Bacteria > other Gammaproteobacteria > Marinobacterium)
The steps and any description are KEGG's general ones. This genome's genes are matched to them by orthology.
Class: Metabolism > Lipid metabolism

[beta-Oxidation (module M00087, partly present)]
1) Palmitoyl-CoA => trans-Hexadec-2-enoyl-CoA. Palmitoyl-CoA + FAD <=> trans-Hexadec-2-enoyl-CoA + FADH2 (R01279, EC 1.3.8.8). Catalysed by long-chain-acyl-CoA dehydrogenase: CFI10_10055, CFI10_12820.
2) trans-Hexadec-2-enoyl-CoA <=> (S)-3-Hydroxyhexadecanoyl-CoA. (S)-3-Hydroxyhexadecanoyl-CoA <=> trans-Hexadec-2-enoyl-CoA + H2O (R04738, EC 4.2.1.17). Catalysed by enoyl-CoA hydratase: CFI10_09760.
3) (S)-3-Hydroxyhexadecanoyl-CoA <=> 3-Oxopalmitoyl-CoA. (S)-3-Hydroxyhexadecanoyl-CoA + NAD+ <=> 3-Oxopalmitoyl-CoA + NADH + H+ (R04737, EC 1.1.1.35). Catalysed by 3-hydroxyacyl-CoA dehydrogenase: CFI10_10045.
4) 3-Oxopalmitoyl-CoA <=> Tetradecanoyl-CoA + Acetyl-CoA. Reaction R03991. No gene is listed for this step.
5) Tetradecanoyl-CoA => trans-Tetradec-2-enoyl-CoA. Tetradecanoyl-CoA + FAD <=> trans-Tetradec-2-enoyl-CoA + FADH2 (R03990, EC 1.3.8.8). Catalysed by long-chain-acyl-CoA dehydrogenase: CFI10_10055, CFI10_12820.
6) trans-Tetradec-2-enoyl-CoA <=> (S)-3-Hydroxytetradecanoyl-CoA. (S)-3-Hydroxytetradecanoyl-CoA <=> trans-Tetradec-2-enoyl-CoA + H2O (R04740, EC 4.2.1.17). Catalysed by enoyl-CoA hydratase: CFI10_09760.
7) (S)-3-Hydroxytetradecanoyl-CoA <=> 3-Oxotetradecanoyl-CoA. (S)-3-Hydroxytetradecanoyl-CoA + NAD+ <=> 3-Oxotetradecanoyl-CoA + NADH (R04739, EC 1.1.1.35). Catalysed by 3-hydroxyacyl-CoA dehydrogenase: CFI10_10045.
8) 3-Oxotetradecanoyl-CoA <=> Lauroyl-CoA + Acetyl-CoA. Reaction R03858. No gene is listed for this step.
9) Lauroyl-CoA => 2-trans-Dodecenoyl-CoA. Lauroyl-CoA + FAD <=> 2-trans-Dodecenoyl-CoA + FADH2 (R03857, EC 1.3.8.8). Catalysed by long-chain-acyl-CoA dehydrogenase: CFI10_10055, CFI10_12820.
10) 2-trans-Dodecenoyl-CoA <=> (S)-3-Hydroxydodecanoyl-CoA. (S)-3-Hydroxydodecanoyl-CoA <=> 2-trans-Dodecenoyl-CoA + H2O (R04170, EC 4.2.1.17). Catalysed by enoyl-CoA hydratase: CFI10_09760.
11) (S)-3-Hydroxydodecanoyl-CoA <=> 3-Oxododecanoyl-CoA. (S)-3-Hydroxydodecanoyl-CoA + NAD+ <=> 3-Oxododecanoyl-CoA + NADH + H+ (R04741, EC 1.1.1.35). Catalysed by 3-hydroxyacyl-CoA dehydrogenase: CFI10_10045.
12) 3-Oxododecanoyl-CoA <=> Decanoyl-CoA + Acetyl-CoA. Reaction R04742. No gene is listed for this step.
13) Decanoyl-CoA => trans-Dec-2-enoyl-CoA. Decanoyl-CoA + FAD <=> trans-Dec-2-enoyl-CoA + FADH2 (R04754, EC 1.3.8.8). Catalysed by long-chain-acyl-CoA dehydrogenase: CFI10_10055, CFI10_12820.
14) trans-Dec-2-enoyl-CoA <=> (S)-Hydroxydecanoyl-CoA. (S)-Hydroxydecanoyl-CoA <=> trans-Dec-2-enoyl-CoA + H2O (R04744, EC 4.2.1.17). Catalysed by enoyl-CoA hydratase: CFI10_09760.
15) (S)-Hydroxydecanoyl-CoA <=> 3-Oxodecanoyl-CoA. (S)-Hydroxydecanoyl-CoA + NAD+ <=> 3-Oxodecanoyl-CoA + NADH + H+ (R04743, EC 1.1.1.35). Catalysed by 3-hydroxyacyl-CoA dehydrogenase: CFI10_10045.
16) 3-Oxodecanoyl-CoA <=> Octanoyl-CoA + Acetyl-CoA. Reaction R03778. No gene is listed for this step.
17) Octanoyl-CoA => trans-Oct-2-enoyl-CoA. Octanoyl-CoA + FAD <=> trans-Oct-2-enoyl-CoA + FADH2 (R03777, EC 1.3.8.8). Catalysed by long-chain-acyl-CoA dehydrogenase: CFI10_10055, CFI10_12820.
18) trans-Oct-2-enoyl-CoA <=> (S)-3-Hydroxyoctanoyl-CoA. (S)-3-Hydroxyoctanoyl-CoA <=> trans-Oct-2-enoyl-CoA + H2O (R04746, EC 4.2.1.17). Catalysed by enoyl-CoA hydratase: CFI10_09760.
19) (S)-3-Hydroxyoctanoyl-CoA <=> 3-Oxooctanoyl-CoA. (S)-3-Hydroxyoctanoyl-CoA + NAD+ <=> 3-Oxooctanoyl-CoA + NADH + H+ (R04745, EC 1.1.1.35). Catalysed by 3-hydroxyacyl-CoA dehydrogenase: CFI10_10045.
20) 3-Oxooctanoyl-CoA <=> Hexanoyl-CoA + Acetyl-CoA. Reaction R04747. No gene is listed for this step.
21) Hexanoyl-CoA => trans-Hex-2-enoyl-CoA. Hexanoyl-CoA + FAD <=> trans-Hex-2-enoyl-CoA + FADH2 (R04751, EC 1.3.8.8). Catalysed by long-chain-acyl-CoA dehydrogenase: CFI10_10055, CFI10_12820.
22) trans-Hex-2-enoyl-CoA <=> (S)-Hydroxyhexanoyl-CoA. (S)-Hydroxyhexanoyl-CoA <=> trans-Hex-2-enoyl-CoA + H2O (R04749, EC 4.2.1.17). Catalysed by enoyl-CoA hydratase: CFI10_09760.
23) (S)-Hydroxyhexanoyl-CoA <=> 3-Oxohexanoyl-CoA. (S)-Hydroxyhexanoyl-CoA + NAD+ <=> 3-Oxohexanoyl-CoA + NADH + H+ (R04748, EC 1.1.1.35). Catalysed by 3-hydroxyacyl-CoA dehydrogenase: CFI10_10045.
24) 3-Oxohexanoyl-CoA <=> Butanoyl-CoA + Acetyl-CoA. Acetyl-CoA + Butanoyl-CoA <=> CoA + 3-Oxohexanoyl-CoA (R01177, EC 2.3.1.9). Catalysed by acetyl-CoA C-acetyltransferase: CFI10_03930, CFI10_10050, CFI10_12815, CFI10_16750.
25) Butanoyl-CoA => Crotonoyl-CoA. Reaction R01175. No gene is listed for this step.
26) Crotonoyl-CoA <=> (S)-3-Hydroxybutanoyl-CoA. (S)-3-Hydroxybutanoyl-CoA <=> Crotonoyl-CoA + H2O (R03026, EC 4.2.1.17). Catalysed by enoyl-CoA hydratase: CFI10_09760.
27) (S)-3-Hydroxybutanoyl-CoA <=> Acetoacetyl-CoA. (S)-3-Hydroxybutanoyl-CoA + NAD+ <=> Acetoacetyl-CoA + NADH + H+ (R01975, EC 1.1.1.35). Catalysed by 3-hydroxyacyl-CoA dehydrogenase: CFI10_10045.
28) Acetoacetyl-CoA <=> Acetyl-CoA. 2 Acetyl-CoA <=> CoA + Acetoacetyl-CoA (R00238, EC 2.3.1.9). Catalysed by acetyl-CoA C-acetyltransferase: CFI10_03930, CFI10_10050, CFI10_12815, CFI10_16750.

[Further reactions]
* Hexadecanoic acid <=> Palmitoyl-CoA. ATP + Hexadecanoic acid + CoA <=> AMP + Palmitoyl-CoA + Diphosphate (R01280, EC 6.2.1.3). Catalysed by long-chain-fatty-acid---CoA ligase: CFI10_04935, CFI10_11720.
* Acyl-carrier protein + Long-chain fatty acid <=> Long-chain acyl-[acyl-carrier protein]. ATP + Long-chain fatty acid + Acyl-carrier protein <=> AMP + Diphosphate + Long-chain acyl-[acyl-carrier protein] (R01406, EC 6.2.1.20). Catalysed by acyl-[acyl-carrier-protein]-phospholipid O-acyltransferase / long-chain-fatty-acid--[acyl-carrier-protein] ligase: CFI10_11025.
* Primary alcohol <=> Aldehyde. Primary alcohol + NAD+ <=> Aldehyde + NADH + H+ (R00623, EC 1.1.1.1). Catalysed by S-(hydroxymethyl)glutathione dehydrogenase / alcohol dehydrogenase: CFI10_17860.
* Aldehyde <=> Fatty acid. Aldehyde + NAD+ + H2O <=> Fatty acid + NADH + H+ (R00631, EC 1.2.1.3). Catalysed by aldehyde dehydrogenase (NAD+): CFI10_08090.
* Oxidized rubredoxin => Reduced rubredoxin. 2 Reduced rubredoxin + NAD+ + H+ <=> 2 Oxidized rubredoxin + NADH (R02000, EC 1.18.1.1, 1.18.1.3). Catalysed by 3-phenylpropionate/trans-cinnamate dioxygenase ferredoxin reductase component: CFI10_15200; rubredoxin---NAD+ reductase: CFI10_04725.

[Compounds on the reference map, across all species]
CoA; Acetyl-CoA; Aldehyde; Butanoyl-CoA; Palmitoyl-CoA; Fatty acid; Primary alcohol; Acyl-carrier protein; Hexadecanoic acid; Acetoacetyl-CoA; Reduced rubredoxin; Oxidized rubredoxin; Glutarate; Hexadecanal; Glutaryl-CoA; Long-chain fatty acid; 1-Hexadecanol; Crotonoyl-CoA; (S)-3-Hydroxybutanoyl-CoA; Alkane; Lauroyl-CoA; Octanoyl-CoA; Tetradecanoyl-CoA; L-Palmitoylcarnitine; 2-trans-Dodecenoyl-CoA; omega-Hydroxy fatty acid; (R)-3-Hydroxybutanoyl-CoA; alpha-Hydroxy fatty acid; (S)-3-Hydroxyhexadecanoyl-CoA; 3-Oxopalmitoyl-CoA; (S)-3-Hydroxytetradecanoyl-CoA; 3-Oxotetradecanoyl-CoA; (S)-3-Hydroxydodecanoyl-CoA; 3-Oxododecanoyl-CoA; (S)-Hydroxydecanoyl-CoA; 3-Oxodecanoyl-CoA; (S)-3-Hydroxyoctanoyl-CoA; 3-Oxooctanoyl-CoA; (S)-Hydroxyhexanoyl-CoA; 3-Oxohexanoyl-CoA; Hexanoyl-CoA; trans-Hex-2-enoyl-CoA; trans-Hexadec-2-enoyl-CoA; trans-Tetradec-2-enoyl-CoA; Decanoyl-CoA; trans-Dec-2-enoyl-CoA; trans-Oct-2-enoyl-CoA; trans,cis-Lauro-2,6-dienoyl-CoA; cis,cis-3,6-Dodecadienoyl-CoA; Long-chain acyl-[acyl-carrier protein]

[Modules complete in this genome]
* beta-Oxidation, acyl-CoA synthesis (M00086)

[Related pathways]
* Citrate cycle (TCA cycle); Fatty acid biosynthesis; Glycerolipid metabolism; Glyoxylate and dicarboxylate metabolism; Butanoate metabolism
